MapMan bin: Multi-process regulation > UPR (Unfolded Protein Response) signalling > S1P/S2P-bZIP17/28 pathway > regulatory co-chaperone (BAG7)
Species: Chenopodium quinoa
Database: MapMan bin assignment (PLAZA 5.0)
Identifier: 27.11.2.4
Parent bin: Multi-process regulation > UPR (Unfolded Protein Response) signalling > S1P/S2P-bZIP17/28 pathway

Genes assigned to this bin (2):
- AUR62002195
- AUR62015515
